mTOR signaling pathway - Stomoxys calcitrans (stable fly)
KEGG pathway scac04150
Organism: Stomoxys calcitrans (stable fly) (Eukaryotes > Animals > Insects > Diptera)
Derived from the reference map by orthology, which does not show that the pathway is active here.
Class: Environmental Information Processing > Signal transduction

The mammalian (mechanistic) target of rapamycin (mTOR) is a highly conserved serine/threonine protein kinase, which exists in two complexes termed mTOR complex 1 (mTORC1) and 2 (mTORC2). mTORC1 contains mTOR, Raptor, PRAS40, Deptor, mLST8, Tel2 and Tti1. mTORC1 is activated by the presence of growth factors, amino acids, energy status, stress and oxygen levels to regulate several biological processes, including lipid metabolism, autophagy, protein synthesis and ribosome biogenesis. On the other hand, mTORC2, which consists of mTOR, mSin1, Rictor, Protor, Deptor, mLST8, Tel2 and Tti1, responds to growth factors and controls cytoskeletal organization, metabolism and survival.

[Interactions and regulation (reference wiring, genes placed by orthology)]
* mio group (mio, Nup44A, Wdr24, Wdr59, Sec13) inhibits Iml1/Nprl2/Nprl3.
* Iml1/Nprl2/Nprl3 inhibits RagA-B.
* RagA-B binds RagC-D.
* JhI-21/mnd/gb binds CD98hc.
* AMP activates AMPKalpha.
* AMPKalpha activates the complex of Tsc1/gig + TBC1d7 by phosphorylation.
* AMPKalpha inhibits Tor by phosphorylation.
* The complex of Tsc1/gig + TBC1d7 inhibits Rheb.
* Rheb activates Tor.
* Tor binds Lst8, Mipp2 and Tti1.
* Tor activates CLIP-190, Lpin and S6k by phosphorylation.
* Tor inhibits Atg1 by phosphorylation.
* S6k activates eIF4B and RpS6 by phosphorylation.
* The complex of Lkb1 + Stlk + Mo25 activates AMPKalpha by phosphorylation.
* Vha55 group (Vha55, Vha36-1, Vha26, Vha14-1, Vha13, VhaSFD, 106091039 [ATPeV1A], 106083604 [ATPeV1A], 106080686 [ATPeV1A], 106085191 [ATPeV1C], 106089131 [ATPeV1D], 106082883 [ATPeV1F]) activates Lamtor1 group (Lamtor1, Lamtor2, Lamtor3, Lamtor4, Lamtor5).
* Lamtor1 group activates the complex of RagA-B + RagC-D.
* The complex of RagA-B + RagC-D activates Tor.
* 106084446 [FNIP2] binds BHD.
* The complex of BHD + 106084446 [FNIP2] activates the complex of RagA-B + RagC-D.
* Skp2 inhibits RagA-B by ubiquitination.
* wg group (wg, Wnt5, Wnt6, Wnt10, 106089088 [WNT5], 106083920 [WNT8], 106083930 [WNT8]) activates the complex of fz group (fz, fz4, fz2, 106093022 [FZD1_7], 106085728 [FZDN]) + arr.
* The complex of fz group + arr activates dsh.
* dsh inhibits 106082908 [GSK3B].
* 106082908 [GSK3B] activates the complex of Tsc1/gig + TBC1d7 by phosphorylation.
* fz group binds arr.
* IKKbeta inhibits the complex of Tsc1/gig + TBC1d7 by phosphorylation.
* 106094793 [INS] group (106094793 [INS], 106094794 [INS], 106094866 [INS], 106094921 [INS], 106095269 [INS], 106086464 [INS], 106088789 [INS]) activates 106084784 [IGF1R].
* 106084784 [IGF1R] activates drk.
* drk activates Sos.
* Sos activates Ras85D.
* Ras85D activates 106083012 [BRAF].
* 106083012 [BRAF] activates Dsor1 by phosphorylation.
* Dsor1 activates rl by phosphorylation.
* rl activates S6kII by phosphorylation.
* rl inhibits the complex of Tsc1/gig + TBC1d7 by phosphorylation.
* S6kII inhibits the complex of Tsc1/gig + TBC1d7 by phosphorylation.
* Pi3K92E/Pi3K21B activates Phosphatidylinositol-3,4,5-trisphosphate.
* Pi3K92E/Pi3K21B activates Tor by phosphorylation.
* Phosphatidylinositol-3,4,5-trisphosphate activates Pdk1.
* Pdk1 activates Akt by phosphorylation.
* Akt inhibits the complex of Tsc1/gig + TBC1d7 by phosphorylation.
* Tor binds rictor.
* Tor activates Rho1/106094239 [RHOA] and Pkc53E/inaC by phosphorylation.
* rictor binds Sin1.

[Genes]
* JhI-21 (106083702): large neutral amino acids transporter small subunit 1 [K13780]
* mnd (106094761): Y+L amino acid transporter 2 [K13780]
* gb (106087941): Y+L amino acid transporter 2 [K13780]
* CD98hc (106080640): maltase 2 isoform X1 [K06519]
* 106091039: V-type proton ATPase catalytic subunit A isoform 2-like [K02145; EC 7.1.2.2]
* 106083604: V-type proton ATPase catalytic subunit A isoform 1 [K02145; EC 7.1.2.2]
* 106080686: V-type proton ATPase catalytic subunit A isoform 2 [K02145; EC 7.1.2.2]
* Vha55 (106082125): V-type proton ATPase subunit B [K02147]
* 106085191: V-type proton ATPase subunit C [K02148]
* Vha36-1 (106087432): V-type proton ATPase subunit D 1 [K02149]
* 106089131: V-type proton ATPase subunit D-like [K02149]
* Vha26 (106093790): V-type proton ATPase subunit E [K02150]
* Vha14-1 (106082731): V-type proton ATPase subunit F 1 [K02151]
* 106082883: V-type proton ATPase subunit F-like [K02151]
* Vha13 (106087216): V-type proton ATPase subunit G [K02152]
* VhaSFD (106092989): V-type proton ATPase subunit H [K02144]
* Lamtor1 (106093436): uncharacterized protein LOC106093436 [K20397]
* Lamtor2 (106092808): ragulator complex protein LAMTOR2 homolog [K20398]
* Lamtor3 (106083073): ragulator complex protein LAMTOR3 homolog [K04370]
* Lamtor4 (106090947): ragulator complex protein LAMTOR4 homolog [K20399]
* Lamtor5 (106085102): uncharacterized protein LOC106085102 [K16344]
* BHD (106092552): folliculin [K09594]
* 106084446: uncharacterized protein LOC106084446 isoform X1 [K20401]
* RagA-B (106090678): ras-related GTP-binding protein A [K16185]
* RagC-D (106085307): ras-related GTP-binding protein C [K16186]
* mio (106093174): WD repeat-containing protein mio [K20407]
* Nup44A (106087089): nucleoporin seh1 [K14299]
* Wdr24 (106096252): WD repeat-containing protein 24 [K20408]
* Wdr59 (106095586): WD repeat-containing protein 59 homolog [K20409]
* Sec13 (106089792): protein SEC13 homolog [K14004]
* Iml1 (106089411): DEP domain-containing protein 5 [K20404]
* Nprl2 (106095981): nitrogen permease regulator 2-like protein [K20405]
* Nprl3 (106094431): nitrogen permease regulator 3-like protein [K20406]
* Skp2 (106080639): S-phase kinase-associated protein 2 isoform X1 [K03875]
* Mipp2 (106085549): regulatory-associated protein of mTOR-like isoform X1 [K07204]
* Tor (106089840): target of rapamycin [K07203; EC 2.7.11.1]
* Lst8 (106093276): protein LST8 homolog [K08266]
* Tti1 (106085574): TELO2-interacting protein 1 homolog [K20403]
* CLIP-190 (106095569): restin homolog isoform X1 [K10421]
* Lpin (106085316): phosphatidate phosphatase LPIN3 isoform X1 [K15728; EC 3.1.3.4]
* Atg1 (106090097): serine/threonine-protein kinase unc-51 [K08269; EC 2.7.11.1]
* eIF4E1 (106090081): eukaryotic translation initiation factor 4E-like [K03259]
* S6k (106090153): ribosomal protein S6 kinase beta-1 [K04688; EC 2.7.11.1]
* eIF4B (106093107): eukaryotic translation initiation factor 4B-like [K03258]
* RpS6 (106086297): 40S ribosomal protein S6 [K02991]
* Stlk (106091816): putative serine/threonine-protein kinase STE20-like [K08271]
* Lkb1 (106083341): serine/threonine-protein kinase stk11 [K07298; EC 2.7.11.1]
* Mo25 (106085253): protein Mo25 [K08272]
* AMPKalpha (106093713): 5'-AMP-activated protein kinase catalytic subunit alpha-2 [K07198; EC 2.7.11.31]
* Tsc1 (106090227): hamartin [K07206]
* gig (106093055): tuberin [K07207]
* TBC1d7 (106080544): TBC1 domain family member 7 [K20396]
* Rheb (106091130): GTP-binding protein Rheb homolog [K07208]
* wg (106082574): protein wingless [K03209]
* Wnt5 (106091921): homeotic protein female sterile-like [K00444]
* 106089088: protein Wnt-5 [K00444]
* Wnt6 (106087683): protein Wnt-6 [K00445]
* 106083920: wnt inhibitor of Dorsal protein-like [K00714]
* 106083930: wnt inhibitor of Dorsal protein-like [K00714]
* Wnt10 (106087586): protein Wnt-10b [K01357]
* 106093022: frizzled [K02432]
* fz (106089530): frizzled-like [K02432]
* fz4 (106086391): frizzled-4 [K02354]
* fz2 (106094496): frizzled-2 [K02375]
* 106085728: frizzled-3 [K04690]
* arr (106088369): low-density lipoprotein receptor-related protein 6 [K03068]
* dsh (106086394): segment polarity protein dishevelled [K02353]
* 106082908: serine/threonine-protein kinase PKH2 isoform X1 [K03083; EC 2.7.11.26]
* IKKbeta (106088471): inhibitor of nuclear factor kappa-B kinase subunit beta [K07209; EC 2.7.11.10]
* 106094793: probable insulin-like peptide 3 [K04526]
* 106094794: probable insulin-like peptide 1 [K04526]
* 106094866: probable insulin-like peptide 3 [K04526]
* 106094921: probable insulin-like peptide 3 [K04526]
* 106095269: probable insulin-like peptide 5 [K04526]
* 106086464: LIRP-like [K04526]
* 106088789: probable insulin-like peptide 3 [K04526]
* 106084784: insulin-like receptor [K05087; EC 2.7.10.1]
* drk (106088371): protein enhancer of sevenless 2B [K04364]
* Sos (106080767): protein son of sevenless [K03099]
* Ras85D (106088091): ras-like protein 1 [K07827]
* 106083012: raf homolog serine/threonine-protein kinase phl [K04365; EC 2.7.11.1]
* Dsor1 (106083022): dual specificity mitogen-activated protein kinase kinase dSOR1 isoform X1 [K04368; EC 2.7.12.2]
* rl (106081155): mitogen-activated protein kinase ERK-A [K04371; EC 2.7.11.24]
* S6kII (106090291): ribosomal protein S6 kinase 2 beta [K04373; EC 2.7.11.1]
* Pi3K21B (106081749): phosphatidylinositol 3-kinase regulatory subunit gamma [K02649]
* Pi3K92E (106080751): phosphatidylinositol 4,5-bisphosphate 3-kinase catalytic subunit beta isoform [K00922; EC 2.7.1.153]
* Pdk1 (106094275): 3-phosphoinositide-dependent protein kinase 1 isoform X1 [K06276; EC 2.7.11.1]
* Akt (106081609): RAC serine/threonine-protein kinase [K04456; EC 2.7.11.1]
* Sin1 (106089814): stress-activated map kinase-interacting protein 1 [K20410]
* rictor (106088531): uncharacterized protein LOC106088531 isoform X1 [K08267]
* 106094239: rho-related GTP-binding protein RhoC-like [K04513]
* Rho1 (106087470): ras-like GTP-binding protein Rho1 isoform X1 [K04513]
* Pkc53E (106096281): protein kinase C, brain isozyme isoform X1 [K02677; EC 2.7.11.13]
* inaC (106096305): protein kinase C, eye isozyme [K02677; EC 2.7.11.13]

[Compounds on the reference map, across all species]
AMP; L-Arginine; L-Leucine; Phosphatidylinositol-3,4,5-trisphosphate

[Related pathways]
* Glycerolipid metabolism; Autophagy - animal
